KBase model GCF_000025685.1: Histidine metabolism
Organism: Haloferax volcanii DS2
15 reactions and 17 genes.
The model file names no subsystems; reactions are grouped by the subsystem or pathway that their identifiers have in BiGG, VMH, KEGG or MetaCyc, so a group may be only a fragment of its pathway.

1. 5-Amino-2-oxopentanoate:2-oxoglutarate aminotransferase (rxn02320_c0), EC 2.6.1.9
   2-Oxoglutarate + L-histidinol-phosphate <=> L-Glutamate + imidazole acetol-phosphate  (cytosol)
   Genes: hisC

2. N-Formimino-L-glutamate formiminohydrolase (rxn01639_c0), EC 3.5.3.8
   L-Glutamate + Formamide => H2O + N-Formimino-L-glutamate  (cytosol)
   Genes: hutG

3. 1-(5-phospho-D-ribosyl)-ATP:diphosphate phospho-alpha-D-ribosyl-transferase (rxn00789_c0), EC 2.4.2.17
   ATP + PRPP => PPi + H+ + Phosphoribosyl-ATP  (cytosol)
   Genes: hisG

4. Phosphoribosyl-ATP pyrophosphohydrolase (rxn02834_c0), EC 3.6.1.31
   H2O + Phosphoribosyl-ATP => PPi + 2 H+ + Phosphoribosyl-AMP  (cytosol)
   Genes: hisE and hisI

5. 1-(5-phospho-D-ribosyl)-AMP 1,6-hydrolase (rxn02835_c0), EC 3.5.4.19
   H2O + Phosphoribosyl-AMP <=> phosphoribosylformiminoaicar-phosphate  (cytosol)
   Genes: hisE and hisI

6. N-(5'-Phospho-D-ribosylformimino)-5-amino-1- (5''-phospho-D-ribosyl)-4-imidazolecarboxamide ketol-isomerase (rxn03175_c0), EC 5.3.1.16
   H+ + phosphoribosylformiminoaicar-phosphate <=> phosphoribulosylformimino-AICAR-phosphate  (cytosol)
   Genes: hisA

7. Imidazole-glycerol-3-phosphate synthase (rxn03135_c0), EC 2.4.2.-, 4.1.3.-, 4.3.2.10
   L-Glutamine + phosphoribulosylformimino-AICAR-phosphate => L-Glutamate + 2 H+ + D-erythro-imidazol-glycerol-phosphate + AICAR  (cytosol)
   Genes: hisF and hisH

8. D-erythro-1-(Imidazol-4-yl)glycerol 3-phosphate hydro-lyase (rxn02473_c0), EC 4.2.1.19
   D-erythro-imidazol-glycerol-phosphate => H2O + imidazole acetol-phosphate  (cytosol)
   Genes: hisB

9. L-Histidinol-phosphate phosphohydrolase (rxn02160_c0), EC 3.1.3.15
   H2O + L-histidinol-phosphate => Phosphate + L-Histidinol  (cytosol)
   Genes: HVO_RS18515

10. L-Histidinol:NAD+ oxidoreductase (rxn02159_c0), EC 1.1.1.23
   NAD + L-Histidinol <=> NADH + H+ + L-Histidinal  (cytosol)
   Genes: hisD

11. L-Histidinal:NAD+ oxidoreductase (rxn00863_c0), EC 1.1.1.23
   H2O + NAD + L-Histidinal => NADH + 2 H+ + L-Histidine  (cytosol)
   Genes: hisD

12. L-histidine ammonia-lyase (urocanate-forming) (rxn00867_c0), EC 4.3.1.3
   L-Histidine => NH3 + Urocanate  (cytosol)
   Genes: hutH

13. 4,5-Dihydro-4-oxo-5-imidazolepropanoate hydro-lyase (rxn02085_c0), EC 4.2.1.49
   H+ + 4-Imidazolone-5-propanoate <=> H2O + Urocanate  (cytosol)
   Genes: hutU

14. 4-imidazolone-5-propanoate amidohydrolase (rxn01642_c0), EC 3.5.2.7
   H2O + H+ + 4-Imidazolone-5-propanoate => N-Formimino-L-glutamate  (cytosol)
   Genes: hutI

15. Imidazole acetaldehyde:NAD+ oxidoreductase (rxn02853_c0), EC 1.2.1.3
   H2O + NAD + Imidazole acetaldehyde => NADH + 2 H+ + 4-Imidazoleacetate  (cytosol)
   Genes: xacF and xacF and HVO_RS01795 and HVO_RS04125

Genes: hisC, hutH, hisG, HVO_RS18515, hisD, hisE, hisI, hisA, hutI, hisF, hisH, xacF, HVO_RS01795, HVO_RS04125, hutG, hutU, hisB